Organism: Protomyces lactucae-debilis. Proteins placed by automatic annotation (unreviewed entries).

Sub-pathway: CO(2) and NH(3) from urea (urease route)
Step 1 of 1: urease (EC 3.5.1.5). Genes: BCR37DRAFT_157872 (A0A1Y2F1Z5), BCR37DRAFT_344288 (A0A1Y2FNT1)
  urea + 2 H2O + H(+) = hydrogencarbonate + 2 NH4(+) [RHEA:20557]

Pathway: urea degradation (nitrogen metabolism) in Protomyces lactucae-debilis.
